# PI3K-Akt signaling pathway - Pan troglodytes (chimpanzee)
KEGG pathway ptr04151
Organism: Pan troglodytes (chimpanzee) (Eukaryotes > Animals > Mammals > Primates)
The steps and any description are KEGG's general ones. This genome's genes are matched to them by orthology.
Class: Environmental Information Processing > Signal transduction

The phosphatidylinositol 3' -kinase(PI3K)-Akt signaling pathway is activated by many types of cellular stimuli or toxic insults and regulates fundamental cellular functions such as transcription, translation, proliferation, growth, and survival. The binding of growth factors to their receptor tyrosine kinase (RTK) or G protein-coupled receptors (GPCR) stimulates class Ia and Ib PI3K isoforms, respectively. PI3K catalyzes the production of phosphatidylinositol-3,4,5-triphosphate (PIP3) at the cell membrane. PIP3 in turn serves as a second messenger that helps to activate Akt. Once active, Akt can control key cellular processes by phosphorylating substrates involved in apoptosis, protein synthesis, metabolism, and cell cycle.

## Interactions and regulation (reference wiring, genes placed by orthology)
* Key: -> activation, -| inhibition, => induced expression, =| repressed expression, --- binding, -+- dissociation, ..> indirect effect, -/- lost interaction, ... state change.
* STK11 -> PRKAA1/PRKAA2
* PRKAA1/PRKAA2 -> the complex of TSC2 + TSC1
* the complex of TSC2 + TSC1 -| RHEB
* RHEB -> the complex of RPTOR + MTOR + MLST8
* the complex of RPTOR + MTOR + MLST8 -| EIF4EBP1 (phosphorylation)
* EIF4EBP1 -| EIF4E2/EIF4E/EIF4E1B
* AMP -> PRKAA1/PRKAA2
* DDIT4 -> the complex of TSC2 + TSC1 (indirect effect)
* MTOR -> RPS6KB1/RPS6KB2 (phosphorylation)
* RPS6KB1/RPS6KB2 -> EIF4B; RPS6/746839 [RP-S6e] (phosphorylation)
* EGF group (EGF, TGFA, EREG, AREG, FGF1, FGF2, FGF8, FGF13, FGF3, FGF22, FGF21, FGF12, FGF5, FGF10, FGF17, FGF16, FGF14, FGF18, FGF20, FGF9, FGF7, FGF23, FGF6, FGF19, FGF4, FGF11, NGF, BDNF, NTF3, NTF4, INS, IGF1, IGF2, PDGFB, PDGFA, PDGFD, PDGFC, CSF1, KITLG, FLT3LG, VEGFA, VEGFB, PGF, VEGFD, VEGFC, HGF, ANGPT1, ANGPT2, ANGPT4, EFNA4, EFNA5, EFNA1, EFNA3, EFNA2, GDNF, NRTN, ARTN, PSPN) -> EGFR group (EGFR, ERBB2, ERBB3, ERBB4, FGFR1, FGFR2, FGFR3, FGFR4, NGFR, NTRK1, NTRK2, INSR, IGF1R, PDGFRA, PDGFRB, CSF1R, KIT, FLT3, FLT1, FLT4, KDR, MET, TEK, EPHA2, RET)
* EGFR group -> GRB2; IRS1
* GRB2 -> SOS2/SOS1
* SOS2/SOS1 -> HRAS/KRAS/NRAS
* HRAS/KRAS/NRAS -> RAF1; PIK3CD group (PIK3CD, PIK3CA, PIK3CB, PIK3R2, PIK3R3, PIK3R1)
* RAF1 -> MAP2K1/MAP2K2/100611792 [MAP2K2] (phosphorylation)
* MAP2K1/MAP2K2/100611792 [MAP2K2] -> MAPK3/MAPK1 (phosphorylation)
* PIK3CD group -> Phosphatidylinositol-3,4,5-trisphosphate
* Phosphatidylinositol-3,4,5-trisphosphate -> PDPK1/112205915 [PDPK1]; AKT3/AKT2/AKT1
* PDPK1/112205915 [PDPK1] -> RPS6KB1/RPS6KB2; PRKCB/PRKCA/PRKCG; PKN1/PKN2/PKN3; SGK1/SGK2/SGK3; AKT3/AKT2/AKT1 (phosphorylation)
* AKT3/AKT2/AKT1 -> NOS3; CREB1 group (CREB1, ATF2, ATF4, CREB3L1, CREB3L4, CREB3, CREB3L3, CREB3L2, CREB5, ATF6B); IKBKG group (IKBKG, CHUK, IKBKB, 100610002 [IKBKG]); MDM2 (phosphorylation)
* AKT3/AKT2/AKT1 -| RAF1; GSK3B; CDKN1A; CDKN1B; FOXO3; BAD; CASP9; the complex of TSC2 + TSC1; NR4A1 (phosphorylation)
* AKT3/AKT2/AKT1 is linked to BRCA1 (relation type not given)
* GSK3B -| GYS1/GYS2; MYC; CCND1 (phosphorylation)
* CDKN1B -| the complex of CDK2/CDK4/CDK6 + CCND1 group (CCND1, CCND2, CCND3, CCNE1, CCNE2)
* CDKN1A -| the complex of CDK2/CDK4/CDK6 + CCND1 group
* BAD -| BCL2L1; BCL2
* FOXO3 => CDKN1B; RBL2; PCK2/PCK1; G6PC1/G6PC3/G6PC2; FASLG; BCL2L11
* NR4A1 -| RXRA; BCL2
* IKBKG group -> NFKB1/RELA (indirect effect)
* NFKB1/RELA => BCL2L1; MYB
* CREB1 group => BCL2; MCL1
* MDM2 -| TP53
* IRS1 -> PIK3CD group
* TLR2/TLR4 -> RAC1/465884 [RAC1]
* RAC1/465884 [RAC1] -> PIK3CD group
* PPP2CA group (PPP2CA, PPP2CB, PPP2R1B, PPP2R1A, PPP2R2C, PPP2R2B, PPP2R2A, PPP2R2D, PPP2R3C, PPP2R3A, PPP2R5B, PPP2R5E, PPP2R5C, PPP2R5A, PPP2R5D, 471633 [PPP2C], 100609914 [PPP2R3], 107972993 [PPP2R3], 112207609 [PPP2R3]) -| AKT3/AKT2/AKT1 (dephosphorylation)
* GH2 group (GH2, CSH2, CSHL1, GH1, CSH1, PRL, OSM, IL2, IL3, IL6, IL4, IL7, IFNA21, IFNA14, IFNA5, IFNA6, IFNA2, IFNA8, IFNB1, EPO, CSF3, 112206073 [GH], 473191 [IFNA], 473197 [IFNA], 741660 [IFNA], 741747 [IFNA], 741797 [IFNA], 741978 [IFNA], 742651 [IFNA], 744748 [IFNA]) -> the complex of GHR group (GHR, PRLR, OSMR, IL2RA, IL2RB, IL2RG, IL3RA, IL6R, IL4R, IL7R, IFNAR1, IFNAR2, EPOR, CSF3R) + JAK1/JAK2
* 100608894 [IGH]/104002200 [IGH]/104002202 [IGH] --- SYK
* SYK -> CD19 (phosphorylation)
* the complex of CD19 + PIK3AP1 -> PIK3CD group
* JAK1/JAK2 -> PIK3CD group
* THEM4/129137225 [THEM4] -| AKT3/AKT2/AKT1
* VWF group (VWF, THBS1, THBS4, THBS3, THBS2, COMP, LAMC1, LAMB1, LAMA1, LAMA2, FN1, COL1A1, COL1A2, COL2A1, COL4A1, COL4A2, COL4A4, COL4A3, COL4A6, COL4A5, COL6A1, COL6A3, COL6A5, COL6A2, COL6A6, COL9A2, COL9A1, COL9A3, LAMA3, LAMA5, LAMA4, LAMB2, LAMB3, LAMB4, LAMC2, LAMC3, CHAD, RELN, SPP1, VTN, TNN, TNR, TNC, IBSP, 749971 [COL6A], 462578 [TN]) -> the complex of ITGA2B group (ITGA2B, ITGA1, ITGA2, ITGA3, ITGA4, ITGA5, ITGA6, ITGAV, ITGA7, ITGA8, ITGA9, ITGA10, ITGA11) + ITGB1 group (ITGB1, ITGB3, ITGB4, ITGB5, ITGB6, ITGB7, ITGB8) + PTK2
* PTK2 -> PIK3CD group
* MAGI1/MAGI2 -> PTEN/107976636 [PTEN]
* PTEN/107976636 [PTEN] -| Phosphatidylinositol-3,4,5-trisphosphate (dephosphorylation)
* the complex of HSP90AB1 group (HSP90AB1, HSP90AA1, HSP90B1, 100608599 [HSP90A], 107968084 [HSP90A], 457015 [HSP90B]) + CDC37 -> AKT3/AKT2/AKT1
* CRTC2 -> AKT3/AKT2/AKT1 (phosphorylation)
* PHLPP2/PHLPP1 -| AKT3/AKT2/AKT1 (dephosphorylation)
* TCL1A/TCL1B/MTCP1 -> AKT3/AKT2/AKT1
* YWHAB group (YWHAB, YWHAQ, YWHAZ, YWHAE, YWHAH, YWHAG, 104006265 [YWHAB_Q_Z], 129138643 [YWHAB_Q_Z], 741140 [YWHAB_Q_Z], 454608 [YWHAE], 459638 [YWHAE]) -| FOXO3; BAD
* the complex of GNB1 group (GNB1, GNB2, GNB3, GNB4, GNB5, GNG2, GNG3, GNG4, GNG5, GNG7, GNG8, GNG10, GNG11, GNG12, GNG14, GNG13, GNGT1, GNGT2, 129136331 [GNG5], 129137227 [GNG10], 468737 [GNG12]) + F2R group (F2R, CHRM1, CHRM2, LPAR1, LPAR2, LPAR3, LPAR4, LPAR5, LPAR6) -> PIK3CG/PIK3R5/PIK3R6
* PIK3CG/PIK3R5/PIK3R6 -> Phosphatidylinositol-3,4,5-trisphosphate

## Genes
* GYS1 (456196): glycogen [starch] synthase, muscle isoform X1 [K00693; EC 2.4.1.11]
* GYS2 (465336): glycogen [starch] synthase, liver isoform X2 [K00693; EC 2.4.1.11]
* PIK3CD (457922): phosphatidylinositol 4,5-bisphosphate 3-kinase catalytic subunit delta isoform isoform X1 [K00922; EC 2.7.1.153]
* PIK3CA (460858): phosphatidylinositol 4,5-bisphosphate 3-kinase catalytic subunit alpha isoform [K00922; EC 2.7.1.153]
* PIK3CB (471079): phosphatidylinositol 4,5-bisphosphate 3-kinase catalytic subunit beta isoform isoform X1 [K00922; EC 2.7.1.153]
* G6PC1 (454703): glucose-6-phosphatase isoform X1 [K01084; EC 3.1.3.9]
* G6PC3 (454720): glucose-6-phosphatase 3 isoform X2 [K01084; EC 3.1.3.9]
* G6PC2 (741431): glucose-6-phosphatase 2 isoform X1 [K01084; EC 3.1.3.9]
* 107976636: LOW QUALITY PROTEIN: phosphatidylinositol 3,4,5-trisphosphate 3-phosphatase and dual-specificity protein phosphatase PTEN-like [K01110; EC 3.1.3.16, 3.1.3.48, 3.1.3.67]
* PTEN (466142): phosphatidylinositol 3,4,5-trisphosphate 3-phosphatase and dual-specificity protein phosphatase PTEN isoform X1 [K01110; EC 3.1.3.16, 3.1.3.48, 3.1.3.67]
* PCK2 (452807): phosphoenolpyruvate carboxykinase [GTP], mitochondrial isoform X1 [K01596; EC 4.1.1.32]
* PCK1 (458362): phosphoenolpyruvate carboxykinase, cytosolic [GTP] isoform X2 [K01596; EC 4.1.1.32]
* CDK4 (452025): cyclin-dependent kinase 4 [K02089; EC 2.7.11.22]
* CDK6 (746968): cyclin-dependent kinase 6 isoform X1 [K02091; EC 2.7.11.22]
* BAD (100615623): bcl2-associated agonist of cell death [K02158]
* BCL2 (738409): apoptosis regulator Bcl-2 isoform X1 [K02161]
* CDK2 (467032): cyclin-dependent kinase 2 isoform X1 [K02206; EC 2.7.11.22]
* MCL1 (457274): induced myeloid leukemia cell differentiation protein Mcl-1 isoform X1 [K02539]
* NFKB1 (461406): nuclear factor NF-kappa-B p105 subunit isoform X3 [K02580]
* NGF (469423): beta-nerve growth factor precursor [K02582]
* NGFR (455206): tumor necrosis factor receptor superfamily member 16 [K02583]
* PIK3R2 (455855): phosphatidylinositol 3-kinase regulatory subunit beta [K02649]
* PIK3R3 (456565): phosphatidylinositol 3-kinase regulatory subunit gamma isoform X2 [K02649]
* PIK3R1 (461836): phosphatidylinositol 3-kinase regulatory subunit alpha isoform X2 [K02649]
* PRKCB (453993): protein kinase C beta type isoform X2 [K02677; EC 2.7.11.13]
* PRKCA (454832): protein kinase C alpha type isoform X2 [K02677; EC 2.7.11.13]
* PRKCG (456276): protein kinase C gamma type [K02677; EC 2.7.11.13]
* HRAS (466302): GTPase HRas isoform X1 [K02833]
* RPS6 (469976): 40S ribosomal protein S6 [K02991]
* 746839: small subunit ribosomal protein S6e [K02991]
* GSK3B (100616510): glycogen synthase kinase-3 beta isoform X1 [K03083; EC 2.7.11.26]
* SOS2 (452897): son of sevenless homolog 2 isoform X1 [K03099]
* SOS1 (459171): son of sevenless homolog 1 isoform X2 [K03099]
* NTRK1 (457408): high affinity nerve growth factor receptor isoform X2 [K03176; EC 2.7.10.1]
* EIF4B (737509): eukaryotic translation initiation factor 4B isoform X2 [K03258]
* EIF4E2 (460015): eukaryotic translation initiation factor 4E type 2 isoform X2 [K03259]
* EIF4E (461391): eukaryotic translation initiation factor 4E [K03259]
* EIF4E1B (462294): eukaryotic translation initiation factor 4E type 1B isoform X1 [K03259]
* PPP2R1B (466778): serine/threonine-protein phosphatase 2A 65 kDa regulatory subunit A beta isoform [K03456]
* PPP2R1A (468983): serine/threonine-protein phosphatase 2A 65 kDa regulatory subunit A alpha isoform [K03456]
* VWF (451773): von Willebrand factor [K03900]
* F2R (471510): proteinase-activated receptor 1 [K03914]
* 100608599: LOW QUALITY PROTEIN: heat shock protein HSP 90-alpha [K04079]
* 107968084: heat shock protein HSP 90-beta-like [K04079]
* HSP90AB1 (737497): heat shock protein HSP 90-beta [K04079]
* HSP90AA1 (743883): heat shock protein HSP 90-alpha [K04079]
* CHRM1 (451272): muscarinic acetylcholine receptor M1 [K04129]
* CHRM2 (463758): muscarinic acetylcholine receptor M2 [K04130]
* LPAR6 (741241): lysophosphatidic acid receptor 6 [K04273]
* LPAR4 (465729): lysophosphatidic acid receptor 4 [K04275]
* LPAR1 (464655): lysophosphatidic acid receptor 1 [K04289]
* LPAR2 (455878): lysophosphatidic acid receptor 2 [K04291]
* LPAR3 (736110): lysophosphatidic acid receptor 3 [K04294]
* GNG12 (100609242): guanine nucleotide-binding protein G(I)/G(S)/G(O) subunit gamma-12 isoform X2 [K04347]
* GNG14 (107969673): LOW QUALITY PROTEIN: putative guanine nucleotide-binding protein G(I)/G(S)/G(O) subunit gamma-14 [K04347]
* 468737: guanine nucleotide-binding protein G(I)/G(S)/G(O) subunit gamma-7-like; K04347 guanine nucleotide-binding protein G(I)/G(S)/G(O) subunit gamma-12 [K04347]
* PPP2R2C (461101): protein phosphatase 2, regulatory subunit B, gamma isoform X6 [K04354]
* PPP2R2B (462170): serine/threonine-protein phosphatase 2A 55 kDa regulatory subunit B beta isoform isoform X5 [K04354]
* PPP2R2A (464068): serine/threonine-protein phosphatase 2A 55 kDa regulatory subunit B alpha isoform isoform X1 [K04354]
* PPP2R2D (466265): serine/threonine-protein phosphatase 2A 55 kDa regulatory subunit B delta isoform isoform X5 [K04354]
* BDNF (503511): brain-derived neurotrophic factor precursor [K04355]
* NTF3 (466931): neurotrophin-3 [K04356]
* EGF (461435): pro-epidermal growth factor isoform X3 [K04357]
* FGF8 (101056934): fibroblast growth factor 8 isoform X1 [K04358]
* FGF1 (462158): fibroblast growth factor 1 isoform X1 [K04358, K18496]
* FGF13 (465886): fibroblast growth factor 13 [K04358]
* FGF3 (466693): fibroblast growth factor 3 [K04358]
* FGF22 (468631): fibroblast growth factor 22 isoform X2 [K04358]
* FGF21 (468948): fibroblast growth factor 21 [K04358, K22429]
* FGF12 (471041): fibroblast growth factor 12 [K04358]
* FGF5 (471190): fibroblast growth factor 5 [K04358]
* FGF10 (471553): fibroblast growth factor 10 [K04358]
* FGF17 (472708): fibroblast growth factor 17 isoform X1 [K04358]
* FGF16 (473676): fibroblast growth factor 16 [K04358]
* FGF2 (641462): fibroblast growth factor 2 [K04358, K18497]
* FGF14 (739338): fibroblast growth factor 14 [K04358]
* FGF18 (739611): fibroblast growth factor 18 [K04358]
* FGF20 (739665): fibroblast growth factor 20 [K04358]
* FGF9 (744731): fibroblast growth factor 9 [K04358]
* FGF7 (744975): fibroblast growth factor 7 [K04358]
* FGF23 (747164): fibroblast growth factor 23 [K04358, K22428]
* FGF6 (747181): fibroblast growth factor 6 [K04358]
* FGF19 (747710): fibroblast growth factor 19 [K04358, K22603]
* FGF4 (747727): fibroblast growth factor 4 [K04358]
* FGF11 (748965): fibroblast growth factor 11 [K04358]
* PDGFB (458844): platelet-derived growth factor subunit B isoform X1 [K04359, K17386]
* PDGFA (740202): platelet-derived growth factor subunit A isoform X2 [K04359]
* NTRK2 (735394): BDNF/NT-3 growth factors receptor isoform X1 [K04360; EC 2.7.10.1]
* EGFR (463415): epidermal growth factor receptor isoform X2 [K04361; EC 2.7.10.1]
* FGFR1 (464122): fibroblast growth factor receptor 1 isoform X1 [K04362; EC 2.7.10.1]
* PDGFRA (461318): platelet-derived growth factor receptor alpha isoform X1 [K04363; EC 2.7.10.1]
* GRB2 (737245): growth factor receptor-bound protein 2 [K04364]
* RAF1 (460182): RAF proto-oncogene serine/threonine-protein kinase isoform X2 [K04366; EC 2.7.11.1]
* MAP2K1 (450188): dual specificity mitogen-activated protein kinase kinase 1 [K04368; EC 2.7.12.2]
* 100611792: dual specificity mitogen-activated protein kinase kinase 2-like [K04369; EC 2.7.12.2]
* MAP2K2 (456390): dual specificity mitogen-activated protein kinase kinase 2 isoform X1 [K04369; EC 2.7.12.2]
* MAPK3 (454037): mitogen-activated protein kinase 3 isoform X1 [K04371; EC 2.7.11.24]
* MAPK1 (458680): mitogen-activated protein kinase 1 [K04371; EC 2.7.11.24]
* ATF4 (744513): cyclic AMP-dependent transcription factor ATF-4 [K04374]
* MYC (464393): myc proto-oncogene protein [K04377]
* PPP2CA (100614247): serine/threonine-protein phosphatase 2A catalytic subunit alpha isoform [K04382; EC 3.1.3.16]
* PPP2CB (464100): serine/threonine-protein phosphatase 2A catalytic subunit beta isoform [K04382; EC 3.1.3.16]
* 471633: serine/threonine-protein phosphatase 2A catalytic subunit alpha isoform [K04382; EC 3.1.3.16]
* FASLG (469584): tumor necrosis factor ligand superfamily member 6 [K04389]
* 465884: ras-related C3 botulinum toxin substrate 1-like [K04392]
* RAC1 (741907): ras-related C3 botulinum toxin substrate 1 [K04392]
* CASP9 (456457): caspase-9 isoform X2 [K04399; EC 3.4.22.62]
* JAK2 (464979): tyrosine-protein kinase JAK2 isoform X1 [K04447; EC 2.7.10.2]
* ATF2 (101059354): cyclic AMP-dependent transcription factor ATF-2 [K04450]
* ATF2 (739083): activating transcription factor 2 [K04450]
* TP53 (455214): cellular tumor antigen p53 isoform X2 [K04451]
* AKT3 (100609583): RAC-gamma serine/threonine-protein kinase [K04456; EC 2.7.11.1]
* AKT2 (456035): RAC-beta serine/threonine-protein kinase isoform X4 [K04456; EC 2.7.11.1]
* AKT1 (740898): RAC-alpha serine/threonine-protein kinase isoform X1 [K04456; EC 2.7.11.1]
* NR4A1 (451913): nuclear receptor subfamily 4 group A member 1 isoform X4 [K04465]
* CHUK (450673): inhibitor of nuclear factor kappa-B kinase subunit alpha [K04467; EC 2.7.11.10]
* CCND1 (747442): G1/S-specific cyclin-D1 [K04503]
* INS (449570): insulin preproprotein [K04526]
* INSR (455649): insulin receptor isoform X1 [K04527; EC 2.7.10.1]
* GNB1 (469458): guanine nucleotide-binding protein G(I)/G(S)/G(T) subunit beta-1 [K04536]
* GNB2 (739897): guanine nucleotide-binding protein G(I)/G(S)/G(T) subunit beta-2 [K04537]
* GNB4 (460862): guanine nucleotide-binding protein subunit beta-4 [K04538]
* GNB5 (745402): guanine nucleotide-binding protein subunit beta-5 isoform X1 [K04539]
* GNG3 (740869): guanine nucleotide-binding protein G(I)/G(S)/G(O) subunit gamma-3 [K04540]
* GNG4 (743331): guanine nucleotide-binding protein G(I)/G(S)/G(O) subunit gamma-4 [K04541]
* 129136331: guanine nucleotide-binding protein G(I)/G(S)/G(O) subunit gamma-5 [K04542]
* GNG5 (456977): guanine nucleotide-binding protein G(I)/G(S)/G(O) subunit gamma-5 [K04542]
* GNG7 (744391): guanine nucleotide-binding protein G(I)/G(S)/G(O) subunit gamma-7 [K04543]
* GNG8 (107969769): guanine nucleotide-binding protein G(I)/G(S)/G(O) subunit gamma-8 isoform X1 [K04544]
* GNG10 (100611518): guanine nucleotide-binding protein G(I)/G(S)/G(O) subunit gamma-10 [K04545]
* 129137227: guanine nucleotide-binding protein G(I)\/G(S)\/G(O) subunit gamma-10 [K04545]
* GNG11 (747185): guanine nucleotide-binding protein G(I)/G(S)/G(O) subunit gamma-11 [K04546]
* GNG13 (107968762): guanine nucleotide-binding protein G(I)/G(S)/G(O) subunit gamma-13 [K04547]
* GNGT1 (747170): guanine nucleotide-binding protein G(T) subunit gamma-T1 [K04548]
* GNGT2 (749133): guanine nucleotide-binding protein G(I)/G(S)/G(O) subunit gamma-T2 [K04549]
* BCL2L1 (458156): bcl-2-like protein 1 isoform X1 [K04570]
* THBS4 (450172): thrombospondin-4 [K04659]
* THBS3 (457359): thrombospondin-3 isoform X11 [K04659]
* THBS2 (463138): thrombospondin-2 [K04659]
* COMP (469068): cartilage oligomeric matrix protein precursor [K04659]
* RPS6KB1 (468426): ribosomal protein S6 kinase beta-1 isoform X1 [K04688; EC 2.7.11.1]
* RPS6KB2 (746903): ribosomal protein S6 kinase beta-2 [K04688; EC 2.7.11.1]
* RELA (466665): transcription factor p65 [K04735]
* IL3 (471626): interleukin-3 precursor [K04736]
* IL3RA (107972835): interleukin-3 receptor subunit alpha isoform X2 [K04737]
* IL6R (469506): interleukin-6 receptor subunit alpha isoform X2 [K05055]
* OSMR (461908): oncostatin-M-specific receptor subunit beta isoform X2 [K05057]
* CSF3R (456756): granulocyte colony-stimulating factor receptor isoform X3 [K05061]
* IL2RA (450884): interleukin-2 receptor subunit alpha precursor [K05068]
* IL2RB (470203): interleukin-2 receptor subunit beta precursor [K05069]
* IL2RG (101059843): cytokine receptor common subunit gamma isoform X1 [K05070]
* IL4R (454005): interleukin-4 receptor subunit alpha isoform X1 [K05071]
* IL7R (461922): interleukin-7 receptor subunit alpha [K05072]
* EPOR (455728): erythropoietin receptor isoform X1 [K05079]
* GHR (471560): growth hormone receptor isoform X1 [K05080]
* PRLR (461925): prolactin receptor [K05081]
* ERBB2 (454636): receptor tyrosine-protein kinase erbB-2 isoform X1 [K05083; EC 2.7.10.1]
* ERBB3 (451980): receptor tyrosine-protein kinase erbB-3 isoform X2 [K05084; EC 2.7.10.1]
* ERBB4 (459919): receptor tyrosine-protein kinase erbB-4 isoform X5 [K05085; EC 2.7.10.1]
* IGF1R (453676): insulin-like growth factor 1 receptor isoform X1 [K05087; EC 2.7.10.1]
* PDGFRB (462188): platelet-derived growth factor receptor beta isoform X1 [K05089; EC 2.7.10.1]
* CSF1R (462187): macrophage colony-stimulating factor 1 receptor isoform X1 [K05090; EC 2.7.10.1]
* KIT (461316): mast/stem cell growth factor receptor Kit isoform X1 [K05091; EC 2.7.10.1]
* FLT3 (452508): receptor-type tyrosine-protein kinase FLT3 [K05092; EC 2.7.10.1]
* FGFR2 (466220): fibroblast growth factor receptor 2 isoform X12 [K05093; EC 2.7.10.1]
* FGFR3 (461067): fibroblast growth factor receptor 3 isoform X1 [K05094; EC 2.7.10.1]
* FGFR4 (462301): fibroblast growth factor receptor 4 isoform X1 [K05095; EC 2.7.10.1]
* FLT1 (452512): vascular endothelial growth factor receptor 1 isoform X9 [K05096; EC 2.7.10.1]
* FLT4 (462339): vascular endothelial growth factor receptor 3 isoform X2 [K05097; EC 2.7.10.1]
* KDR (461315): vascular endothelial growth factor receptor 2 [K05098; EC 2.7.10.1]
* MET (463671): hepatocyte growth factor receptor precursor [K05099; EC 2.7.10.1]
* EPHA2 (456472): ephrin type-A receptor 2 isoform X1 [K05103; EC 2.7.10.1]
* TEK (465028): angiopoietin-1 receptor isoform X1 [K05121; EC 2.7.10.1]
* RET (100612888): proto-oncogene tyrosine-protein kinase receptor Ret [K05126; EC 2.7.10.1]
* IFNAR1 (458516): interferon alpha/beta receptor 1 [K05130]
* IFNAR2 (473965): interferon alpha/beta receptor 2 isoform X4 [K05131]
* IL6 (463288): interleukin-6 isoform X1 [K05405]
* IFNA21 (473185): interferon alpha-21 [K05414]
* 473191: interferon alpha-17 [K05414]
* IFNA14 (473193): interferon alpha-14 [K05414]
* IFNA5 (473195): interferon alpha-5 [K05414]
* IFNA6 (473196): interferon alpha-6 [K05414]
* 473197: interferon alpha-1/13 [K05414]
* IFNA2 (473198): interferon alpha-2 [K05414]
* IFNA8 (473199): interferon alpha-8 [K05414]
* 741660: interferon alpha-4 [K05414]
* 741747: interferon alpha-7 [K05414]
* 741797: interferon alpha-4 [K05414]
* 741978: interferon alpha-16 [K05414]
* 742651: interferon alpha-1/13 [K05414]
* 744748: interferon alpha-17 [K05414]
* IFNB1 (473183): interferon beta [K05415]
* OSM (736338): oncostatin-M [K05418]
* CSF3 (454641): granulocyte colony-stimulating factor isoform X1 [K05423]
* IL2 (461472): interleukin-2 [K05429]
* IL4 (449565): interleukin-4 isoform 1 precursor [K05430]
* IL7 (464245): interleukin-7 isoform X2 [K05431]
* EPO (463609): erythropoietin [K05437]
* GH2 (100505396): growth hormone variant precursor [K05438]
* 112206073: chorionic somatomammotropin hormone 2-like [K05438]
* CSH2 (449574): placental lactogen PL-D precursor [K05438]
* CSHL1 (449575): placental lactogen PL-B precursor [K05438]
* GH1 (454774): somatotropin precursor [K05438]
* CSH1 (739315): chorionic somatomammotropin hormone 1 precursor [K05438]
* PRL (462468): prolactin isoform X1 [K05439]
* VEGFA (736875): vascular endothelial growth factor A isoform X1 [K05448]
* VEGFD (465508): vascular endothelial growth factor D [K05449]
* VEGFC (471358): vascular endothelial growth factor C [K05449]
* PDGFD (466765): platelet-derived growth factor D isoform X2 [K05450]
* PDGFC (736477): platelet-derived growth factor C [K05450]
* GDNF (471566): glial cell line-derived neurotrophic factor isoform X2 [K05452]
* CSF1 (457127): macrophage colony-stimulating factor 1 isoform X5 [K05453]
* FLT3LG (100610021): fms-related tyrosine kinase 3 ligand isoform X1 [K05454]
* IGF1 (741055): insulin-like growth factor I isoform X6 [K05459]
* HGF (463503): hepatocyte growth factor isoform X3 [K05460]
* KITLG (452114): kit ligand isoform X4 [K05461]
* EFNA4 (469510): ephrin-A4 isoform X3 [K05462]
* EFNA5 (471594): ephrin-A5 isoform X2 [K05462]
* EFNA1 (740136): ephrin-A1 isoform X1 [K05462]
* EFNA3 (740911): ephrin-A3 isoform X1 [K05462]
* EFNA2 (749957): ephrin-A2 [K05462]
* ANGPT1 (464334): angiopoietin-1 isoform X2 [K05465]
* ANGPT2 (742508): angiopoietin-2 isoform X2 [K05466]
* ANGPT4 (469856): angiopoietin-4 [K05467]
* MAGI2 (463498): membrane-associated guanylate kinase, WW and PDZ domain-containing protein 2 isoform X6 [K05629]
* MAGI1 (465215): membrane-associated guanylate kinase, WW and PDZ domain-containing protein 1 isoform X12 [K05631]
* LAMC1 (457570): laminin subunit gamma-1 [K05635]
* LAMB1 (463656): laminin subunit beta-1 [K05636]
* LAMA1 (455302): laminin subunit alpha-1 isoform X2 [K05637]
* LAMA2 (472122): laminin subunit alpha-2 isoform X5 [K05637]
* FN1 (459926): fibronectin isoform X18 [K05717]
* ITGB1 (450396): integrin beta-1 isoform X1 [K05719]
* PTK2 (464422): focal adhesion kinase 1 isoform X15 [K05725; EC 2.7.10.2]
* SYK (464586): tyrosine-protein kinase SYK isoform X1 [K05855; EC 2.7.10.2]
* CREB1 (459901): cyclic AMP-responsive element-binding protein 1 isoform X1 [K05870]
* PKN1 (455785): serine/threonine-protein kinase N1 isoform X1 [K06071; EC 2.7.11.13]
* PKN2 (456998): serine/threonine-protein kinase N2 isoform X1 [K06071, K23691; EC 2.7.11.13, 2.7.11.13]
* PKN3 (464773): serine/threonine-protein kinase N3 isoform X1 [K06071, K23692; EC 2.7.11.13, 2.7.11.13]
* COL1A1 (104001053): collagen alpha-1(I) chain isoform X1 [K06236]
* COL1A2 (455117): collagen alpha-2(I) chain [K06236]
* COL4A1 (452659): collagen alpha-1(IV) chain [K06237]
* COL4A2 (452661): collagen alpha-2(IV) chain isoform X2 [K06237]
* COL4A4 (459986): collagen alpha-4(IV) chain isoform X1 [K06237]
* COL4A3 (459988): collagen alpha-3(IV) chain isoform X3 [K06237]
* COL4A6 (465804): collagen alpha-6(IV) chain isoform X1 [K06237]
* COL4A5 (465805): collagen alpha-5(IV) chain isoform X1 [K06237]
* COL6A1 (450204): collagen alpha-1(VI) chain [K06238]
* COL6A3 (460045): collagen alpha-3(VI) chain isoform X3 [K06238]
* COL6A5 (470923): collagen alpha-5(VI) chain isoform X1 [K06238]
* COL6A2 (474056): collagen alpha-2(VI) chain isoform X1 [K06238]
* COL6A6 (742913): collagen alpha-6(VI) chain isoform X4 [K06238]
* 749971: LOW QUALITY PROTEIN: collagen alpha-4(VI) chain-like [K06238]
* LAMA3 (455339): laminin subunit alpha-3 isoform X4 [K06240]
* LAMA5 (458387): laminin subunit alpha-5 isoform X1 [K06240]
* LAMA4 (462946): laminin subunit alpha-4 isoform X1 [K06241]
* LAMB2 (460365): laminin subunit beta-2 [K06243]
* LAMB3 (469668): laminin subunit beta-3 [K06244]
* LAMB4 (107966134): laminin subunit beta-4 [K06245]
* LAMB4 (463657): laminin subunit beta-4 [K06245]
* LAMC2 (457571): laminin subunit gamma-2 isoform X1 [K06246]
* LAMC3 (464805): laminin subunit gamma-3 isoform X1 [K06247]
* CHAD (747194): chondroadherin [K06248]
* RELN (463635): reelin isoform X2 [K06249; EC 3.4.21.-]
* SPP1 (461366): osteopontin isoform X1 [K06250]
* VTN (738261): vitronectin [K06251]
* 462578: tenascin-X isoform X1 [K06252]
* TNN (469593): tenascin-N [K06252]
* TNR (469594): tenascin-R isoform X2 [K06252]
* TNC (742736): tenascin isoform X6 [K06252]
* IBSP (471249): bone sialoprotein 2 [K06253]
* 112205915: LOW QUALITY PROTEIN: putative 3-phosphoinositide-dependent protein kinase 2 [K06276; EC 2.7.11.1]
* PDPK1 (467875): 3-phosphoinositide-dependent protein kinase 1 isoform X1 [K06276; EC 2.7.11.1]
* CD19 (454020): B-lymphocyte antigen CD19 isoform X1 [K06465]
* ITGA2B (454730): integrin alpha-IIb isoform X1 [K06476]
* ITGA1 (461880): integrin alpha-1 [K06480]
* ITGA2 (471550): integrin alpha-2 isoform X3 [K06481]
* ITGA3 (455111): integrin alpha-3 isoform X1 [K06482]
* ITGA4 (470596): integrin alpha-4 isoform X1 [K06483]
* ITGA5 (451958): integrin alpha-5 isoform X1 [K06484]
* ITGA6 (459742): integrin alpha-6 isoform X6 [K06485]
* ITGAV (459807): integrin alpha-V isoform X2 [K06487]
* ITGB3 (468295): integrin beta-3 isoform X2 [K06493]
* ITGB4 (454887): integrin beta-4 isoform X1 [K06525]
* ITGA7 (451967): integrin alpha-7 isoform X4 [K06583]
* ITGA8 (450323): integrin alpha-8 isoform X2 [K06584]
* ITGA9 (470789): integrin alpha-9 [K06585]
* ITGA10 (457982): integrin alpha-10 isoform X2 [K06586]
* ITGA11 (453537): integrin alpha-11 [K06587]
* ITGB5 (460646): integrin beta-5 [K06588]
* ITGB6 (459683): integrin beta-6 isoform X1 [K06589]
* ITGB7 (451934): integrin beta-7 isoform X1 [K06590]
* ITGB8 (463282): integrin beta-8 isoform X1 [K06591]
* CDKN1B (466947): cyclin-dependent kinase inhibitor 1B [K06624]
* CDKN1A (104001067): cyclin-dependent kinase inhibitor 1 isoform X2 [K06625]
* CCNE1 (455914): G1/S-specific cyclin-E1 isoform X2 [K06626]
* CCNE2 (464292): G1/S-specific cyclin-E2 [K06626]
* YWHAE (454409): 14-3-3 protein epsilon [K06630]
* 454608: 14-3-3 protein homolog 1-like [K06630]
* 459638: 14-3-3 protein epsilon-like [K06630]
* MDM2 (742141): E3 ubiquitin-protein ligase Mdm2 isoform X1 [K06643; EC 2.3.2.27]
* 100608894: immunoglobulin heavy variable 3-23 [K06856]
* 104002200: immunoglobulin heavy variable 6-1 [K06856]
* 104002202: putative V-set and immunoglobulin domain-containing-like protein IGHV4OR15-8 [K06856]
* PRKAA1 (471564): 5'-AMP-activated protein kinase catalytic subunit alpha-1 isoform X1 [K07198; EC 2.7.11.31]
* PRKAA2 (741802): 5'-AMP-activated protein kinase catalytic subunit alpha-2 isoform X1 [K07198; EC 2.7.11.31]
* MTOR (457945): serine/threonine-protein kinase mTOR isoform X1 [K07203; EC 2.7.11.1]
* RPTOR (454949): regulatory-associated protein of mTOR isoform X1 [K07204]
* EIF4EBP1 (464114): eukaryotic translation initiation factor 4E-binding protein 1 [K07205]
* TSC1 (464818): hamartin isoform X1 [K07206]
* TSC2 (468086): tuberin isoform X1 [K07207]
* RHEB (463880): GTP-binding protein Rheb isoform X2 [K07208]
* IKBKB (472749): inhibitor of nuclear factor kappa-B kinase subunit beta isoform X1 [K07209; EC 2.7.11.10]
* IKBKG (100609537): LOW QUALITY PROTEIN: NF-kappa-B essential modulator [K07210]
* 100610002: NF-kappa-B essential modulator [K07210]
* STK11 (468641): serine/threonine-protein kinase STK11 isoform X1 [K07298; EC 2.7.11.1]
* GNB3 (100612078): guanine nucleotide-binding protein G(I)/G(S)/G(T) subunit beta-3 [K07825]
* GNG2 (467457): guanine nucleotide-binding protein G(I)/G(S)/G(O) subunit gamma-2 [K07826]
* KRAS (473387): GTPase KRas isoform X1 [K07827]
* NRAS (742713): GTPase NRas [K07828]
* COL9A2 (456791): collagen alpha-2(IX) chain isoform X1 [K08131]
* COL9A1 (462810): collagen alpha-1(IX) chain isoform X1 [K08131]
* COL9A3 (745218): collagen alpha-3(IX) chain isoform X2 [K08131]
* MLST8 (453830): target of rapamycin complex subunit LST8 isoform X1 [K08266]
* DDIT4 (450520): DNA damage-inducible transcript 4 protein [K08270]
* LPAR5 (747759): lysophosphatidic acid receptor 5 [K08390]
* RXRA (464834): retinoic acid receptor RXR-alpha isoform X1 [K08524]
* TGFA (737080): transforming growth factor, alpha [K08774]
* CREB5 (463318): cyclic AMP-responsive element-binding protein 5 isoform X4 [K09047]
* CREB3L1 (451704): cyclic AMP-responsive element-binding protein 3-like protein 1 [K09048]
* CREB3L4 (457341): cyclic AMP-responsive element-binding protein 3-like protein 4 isoform X1 [K09048]
* CREB3 (465081): cyclic AMP-responsive element-binding protein 3 [K09048]
* CREB3L3 (468672): cyclic AMP-responsive element-binding protein 3-like protein 3 isoform X3 [K09048]
* CREB3L2 (738928): cyclic AMP-responsive element-binding protein 3-like protein 2 isoform X1 [K09048]
* ATF6B (107975108): cyclic AMP-dependent transcription factor ATF-6 beta isoform X1 [K09049]
* FOXO3 (462921): forkhead box protein O3 [K09408]
* MYB (463016): transcriptional activator Myb isoform X1 [K09420]
* HSP90B1 (452187): endoplasmin precursor [K09487]
* 457015: LOW QUALITY PROTEIN: endoplasmin-like [K09487]
* CDC37 (129138070): hsp90 co-chaperone Cdc37 [K09554]
* CDC37 (471799): LOW QUALITY PROTEIN: hsp90 co-chaperone Cdc37 [K09554]
* AREG (461251): amphiregulin [K09782]
* EREG (740028): proepiregulin [K09784]
* CCND2 (747123): G1/S-specific cyclin-D2 [K10151]
* CCND3 (462689): G1/S-specific cyclin-D3 isoform X1 [K10152]
* TLR2 (471325): toll-like receptor 2 precursor [K10159]
* TLR4 (743242): toll-like receptor 4 precursor [K10160]
* TCL1A (741380): T-cell leukemia/lymphoma protein 1A [K10167]
* BRCA1 (449497): breast cancer type 1 susceptibility protein homolog [K10605; EC 2.3.2.27]
* JAK1 (743373): tyrosine-protein kinase JAK1 isoform X1 [K11217; EC 2.7.10.2]
* 100609914: LOW QUALITY PROTEIN: serine/threonine-protein phosphatase 2A regulatory subunit B'' subunit beta [K11583]
* 107972993: LOW QUALITY PROTEIN: serine/threonine-protein phosphatase 2A regulatory subunit B'' subunit beta-like [K11583]
* 112207609: serine/threonine-protein phosphatase 2A regulatory subunit B'' subunit beta-like isoform X1 [K11583]
* PPP2R3C (452859): serine/threonine-protein phosphatase 2A regulatory subunit B'' subunit gamma [K11583]
* PPP2R3A (460715): serine/threonine-protein phosphatase 2A regulatory subunit B'' subunit alpha isoform X3 [K11583]
* PPP2R5B (451305): serine/threonine-protein phosphatase 2A 56 kDa regulatory subunit beta isoform isoform X1 [K11584]
* PPP2R5E (452962): serine/threonine-protein phosphatase 2A 56 kDa regulatory subunit epsilon isoform [K11584]
* PPP2R5C (453170): serine/threonine-protein phosphatase 2A 56 kDa regulatory subunit gamma isoform [K11584]
* PPP2R5A (457716): serine/threonine-protein phosphatase 2A 56 kDa regulatory subunit alpha isoform [K11584]
* PPP2R5D (462705): serine/threonine-protein phosphatase 2A 56 kDa regulatory subunit delta isoform [K11584]
* PIK3AP1 (450646): phosphoinositide 3-kinase adapter protein 1 isoform X3 [K12230]
* NTF4 (747850): neurotrophin-4 [K12457]
* NOS3 (463893): nitric oxide synthase, endothelial isoform X3 [K13242; EC 1.14.13.39]
* SGK1 (463011): serine/threonine-protein kinase Sgk1 [K13302; EC 2.7.11.1]
* SGK2 (740699): serine/threonine-protein kinase Sgk2 isoform X1 [K13303; EC 2.7.11.1]
* SGK3 (464217): serine/threonine-protein kinase Sgk3 isoform X1 [K13304; EC 2.7.11.1]
* IGF2 (742381): insulin-like growth factor II isoform X2 [K13769]
* IRS1 (459985): insulin receptor substrate 1 [K16172]
* 104006265: 14-3-3 protein theta-like [K16197]
* 129138643: 14-3-3 protein zeta/delta-like [K16197]
* YWHAB (458272): 14-3-3 protein beta/alpha [K16197]
* YWHAQ (470302): 14-3-3 protein theta [K16197]
* YWHAZ (472830): 14-3-3 protein zeta/delta [K16197]
* 741140: 14-3-3 protein zeta/delta-like [K16197]
* YWHAH (458778): 14-3-3 protein eta [K16198]
* YWHAG (463489): 14-3-3 protein gamma [K16198]
* RBL2 (467978): retinoblastoma-like protein 2 isoform X1 [K16332]
* CRTC2 (738694): CREB-regulated transcription coactivator 2 isoform X1 [K16333]
* 129137225: acyl-coenzyme A thioesterase THEM4-like [K16339; EC 3.1.2.2]
* THEM4 (457305): acyl-coenzyme A thioesterase THEM4 [K16339; EC 3.1.2.2]
* PHLPP2 (454384): PH domain leucine-rich repeat-containing protein phosphatase 2 isoform X2 [K16340; EC 3.1.3.16]
* PHLPP1 (468563): PH domain leucine-rich repeat-containing protein phosphatase 1 isoform X2 [K16340; EC 3.1.3.16]
* BCL2L11 (459487): bcl-2-like protein 11 isoform X9 [K16341]
* TCL1B (741342): T-cell leukemia/lymphoma protein 1B [K16836]
* MTCP1 (741260): protein p13 MTCP-1 [K16837]
* THBS1 (453319): thrombospondin-1 [K16857]
* VEGFB (741897): vascular endothelial growth factor B isoform X2 [K16858]
* PGF (741830): placenta growth factor isoform X3 [K16859]
* COL2A1 (451860): collagen alpha-1(II) chain isoform X3 [K19719]
* PIK3CG (463649): phosphatidylinositol 4,5-bisphosphate 3-kinase catalytic subunit gamma isoform isoform X1 [K21289; EC 2.7.1.153]
* PIK3R5 (455085): phosphoinositide 3-kinase regulatory subunit 5 isoform X1 [K21290]
* PIK3R6 (746196): phosphoinositide 3-kinase regulatory subunit 6 isoform X1 [K21290]
* NRTN (468680): neurturin [K25414]
* ARTN (469310): artemin [K25415]
* PSPN (455638): persephin [K25416]
